One subsystem of EMBL GEMs Methyloligella halotolerans VKM B 2706, a genome-scale metabolic model of Methyloligella halotolerans VKM B 2706: 9 reactions and 15 genes.
The model file names no subsystems; reactions are grouped by the subsystem or pathway that their identifiers have in BiGG, VMH, KEGG or MetaCyc, so a group may be only a fragment of its pathway.

1. Alanyl aminopeptidase (cys-gly), EC 3.4.13.18
   Cys-Gly + H2O → L-Cysteine + Glycine  (cytosol)
   Genes: WP_069093738.1 or WP_069095985.1

2. Cysteine Desulfhydrase, EC 4.4.1.8
   L-Cysteine + H2O → Hydrogen sulfide + Ammonium + Pyruvate  (cytosol)
   Genes: WP_069093814.1

3. Cysteine synthase, EC 2.5.1.65
   O-Acetyl-L-serine + Hydrogen sulfide → Acetate + L-Cysteine + H+  (cytosol)
   Genes: WP_069094266.1

4. Sulfate adenyltransferase, EC 2.7.7.4
   ATP + GTP + H2O + Sulfate → Adenosine 5'-phosphosulfate + GDP + Phosphate + Diphosphate  (cytosol)
   Genes: WP_069093631.1 or (WP_069095113.1 and WP_069095825.1)

5. Adenylyl-sulfate kinase, EC 2.7.1.25
   Adenosine 5'-phosphosulfate + ATP → ADP + H+ + 3'-Phosphoadenylyl sulfate  (cytosol)

6. Phosphoadenylyl-sulfate reductase (thioredoxin), EC 1.8.4.8
   3'-Phosphoadenylyl sulfate + Reduced thioredoxin → 2 H+ + Adenosine 3',5'-bisphosphate + Sulfite + Oxidized thioredoxin  (cytosol)
   Genes: WP_069094357.1

7. 3',5'-bisphosphate nucleotidase, EC 3.1.3.7
   H2O + Adenosine 3',5'-bisphosphate → AMP + Phosphate  (cytosol)
   Genes: WP_069093987.1 or WP_069095025.1 or WP_069095222.1

8. Phosphoadenylyl-sulfate reductase (glutaredoxin), EC 1.8.4.8
   Glutaredoxin (reduced) + 3'-Phosphoadenylyl sulfate → Glutaredoxin (oxidized) + 2 H+ + Adenosine 3',5'-bisphosphate + Sulfite  (cytosol)
   Genes: WP_069094093.1 or WP_069094722.1

9. Serine O-acetyltransferase, EC 2.3.1.30
   Acetyl-CoA + L-Serine ⇌ O-Acetyl-L-serine + CoA  (cytosol)
   Genes: WP_069093552.1 or WP_083226436.1

Subsystem: Cysteine Metabolism